PLEKHA2
Organism: Homo sapiens
Evidence: text mining, prediction, high-throughput screens or automatic expansion of pathway diagrams; not curated as such by hand
Identifier: Q9HB19
Protein name: Pleckstrin homology domain-containing family A member 2

Text-mined or predicted regulation:
1. Transcription factors without a cited paper, each regulates transcription of PLEKHA2: BCL11A, BCL6, BHLHE22, CREM, EBF1, ERG, FOSL1, FOXO1, GATA6, GTF2B, HES1, HOXA9, MAX, MEF2B, MYCN, MYOD1, NFIC, NFKB1, NR2F2, PAX5, POU2F1, POU2F2, RARA, RUNX3, TCF12, TCF3, TCF7, TEAD1, TEAD4, TERF1, TWIST1, YY1, ZC3H8, ZNF318 [ReMap, DoRothEA confidence D]; CEBPA, CTCF, EGR1, ESR1, ETS1, FOS, FOXA1, GATA2, GATA3, HNF4A, MITF, TFAP2C, ZNF263 [PAZAR, DoRothEA confidence D]; NR3C1 [ARACNe-GTEx, ReMap, DoRothEA confidence C]; SPI1, STAT1, VDR [PAZAR, ReMap, DoRothEA confidence B]